A KEGG organism pathway
Organism: Stutzerimonas chloritidismutans (Prokaryotes > Bacteria > other Gammaproteobacteria > Stutzerimonas)
The steps and any description are KEGG's general ones. This genome's genes are matched to them by orthology.
Only part of this genome's gene assignments is listed here.

[Reaction sequence 1 (genes listed for only part of it)]
1. UDP-N-acetyl-alpha-D-glucosamine => UDP-3-O-(3-hydroxytetradecanoyl)-N-acetylglucosamine. (3R)-3-Hydroxytetradecanoyl-[acyl-carrier protein] + UDP-N-acetyl-alpha-D-glucosamine <=> Acyl-carrier protein + UDP-3-O-(3-hydroxytetradecanoyl)-N-acetylglucosamine (R04567, EC 2.3.1.129). Catalysed by UDP-N-acetylglucosamine acyltransferase: lpxA (LLJ08_13820).
2. UDP-3-O-(3-hydroxytetradecanoyl)-N-acetylglucosamine => UDP-3-O-(3-hydroxytetradecanoyl)-D-glucosamine. UDP-3-O-(3-hydroxytetradecanoyl)-N-acetylglucosamine + H2O <=> UDP-3-O-(3-hydroxytetradecanoyl)-D-glucosamine + Acetate (R04587, EC 3.5.1.108). Catalysed by UDP-3-O-[3-hydroxymyristoyl] N-acetylglucosamine deacetylase: lpxC (LLJ08_15735).
3. UDP-3-O-(3-hydroxytetradecanoyl)-D-glucosamine => UDP-2,3-bis(3-hydroxytetradecanoyl)glucosamine. UDP-3-O-(3-hydroxytetradecanoyl)-D-glucosamine + (3R)-3-Hydroxytetradecanoyl-[acyl-carrier protein] <=> UDP-2,3-bis(3-hydroxytetradecanoyl)glucosamine + Acyl-carrier protein (R04550, EC 2.3.1.191). Catalysed by UDP-3-O-[3-hydroxymyristoyl] glucosamine N-acyltransferase: lpxD (LLJ08_13830).
4. UDP-2,3-bis(3-hydroxytetradecanoyl)glucosamine => Lipid X. UDP-2,3-bis(3-hydroxytetradecanoyl)glucosamine + H2O <=> UMP + Lipid X (R04549, EC 3.6.1.54). Catalysed by UDP-2,3-diacylglucosamine hydrolase: lpxH (LLJ08_11005).
5. UDP-2,3-bis(3-hydroxytetradecanoyl)glucosamine + Lipid X => Lipid A disaccharide. UDP-2,3-bis(3-hydroxytetradecanoyl)glucosamine + Lipid X <=> UDP + Lipid A disaccharide (R04606, EC 2.4.1.182). Catalysed by lipid-A-disaccharide synthase: lpxB (LLJ08_13815).
6. Lipid A disaccharide => 2,3,2'3'-Tetrakis(3-hydroxytetradecanoyl)-D-glucosaminyl-1,6-beta-D-glucosamine 1,4'-bisphosphate. ATP + Lipid A disaccharide <=> ADP + 2,3,2'3'-Tetrakis(3-hydroxytetradecanoyl)-D-glucosaminyl-1,6-beta-D-glucosamine 1,4'-bisphosphate (R04657, EC 2.7.1.130). Catalysed by tetraacyldisaccharide 4'-kinase: lpxK (LLJ08_07410).
7. 2,3,2'3'-Tetrakis(3-hydroxytetradecanoyl)-D-glucosaminyl-1,6-beta-D-glucosamine 1,4'-bisphosphate => 3-Deoxy-D-manno-octulosonyl-lipid IV(A). 2,3,2'3'-Tetrakis(3-hydroxytetradecanoyl)-D-glucosaminyl-1,6-beta-D-glucosamine 1,4'-bisphosphate + CMP-3-deoxy-D-manno-octulosonate <=> 3-Deoxy-D-manno-octulosonyl-lipid IV(A) + CMP (R04658, EC 2.4.99.12). Catalysed by 3-deoxy-D-manno-octulosonic-acid transferase: waaA (LLJ08_02290).
8. 3-Deoxy-D-manno-octulosonyl-lipid IV(A) => KDO2-lipid IVA. 3-Deoxy-D-manno-octulosonyl-lipid IV(A) + CMP-3-deoxy-D-manno-octulosonate <=> KDO2-lipid IVA + CMP (R05074, EC 2.4.99.13). Catalysed by 3-deoxy-D-manno-octulosonic-acid transferase: waaA.
9. KDO2-lipid IVA => Lauroyl-KDO2-lipid IV(A). Reaction R05146.
10. Lauroyl-KDO2-lipid IV(A) => KDO2-lipid A. Reaction R05075.

[Further reactions]
* 4'-Dephosphorylated 1-PEtN-KDO-lipid A => H. pylori KDO-lipid A. 4'-Dephosphorylated 1-PEtN-KDO-lipid A + H2O <=> H. pylori KDO-lipid A + (R)-3-(Tetradecanoyloxy)hexadecanoic acid (R12204, EC 3.1.1.-). Catalysed by lipid A 3-O-deacylase: LLJ08_14155.
* KDO2-lipid A => 3'-O-Deacylated KDO2-lipid A. KDO2-lipid A + H2O <=> 3'-O-Deacylated KDO2-lipid A + (R)-3-(Tetradecanoyloxy)tetradecanoic acid (R12196, EC 3.1.1.-). Catalysed by lipid A 3-O-deacylase: LLJ08_14155.
* 3-Deoxy-D-manno-octulosonyl-lipid IV(A) + CMP-3-deoxy-D-manno-octulosonate <=> Di[3-deoxy-D-manno-octulosonyl]-lipid IV(A) + CMP (R06285, EC 2.4.99.13). Catalysed by 3-deoxy-D-manno-octulosonic-acid transferase: waaA.

[Other genes on the map]
* waaC (LLJ08_02180): lipopolysaccharide heptosyltransferase I [K02841; EC 2.4.99.23]
* waaF (LLJ08_02175): lipopolysaccharide heptosyltransferase II [K02843; EC 2.4.99.24]
* LLJ08_02185: glycosyltransferase family 4 protein [K02844; EC 2.4.1.-]
* rfaP (LLJ08_02190): lipopolysaccharide core heptose(I) kinase [K02848; EC 2.7.1.235]

The pathway described above: Lipopolysaccharide biosynthesis - Stutzerimonas chloritidismutans
KEGG pathway pchl00540
Class: Metabolism > Glycan biosynthesis and metabolism
